Solute transport > carrier-mediated transport > MFS superfamily > molybdate anion transporter (MOT2)
Cenchrus purpureus, MapMan bin assignment (PLAZA 5.0)

Identifier: 24.2.2.15
Parent bin: Solute transport > carrier-mediated transport > MFS superfamily

Genes assigned to this bin (8):
GWHGAORA013481, GWHGAORA013506, GWHGAORA018634, GWHGAORA025956, GWHGAORA025988, GWHGAORA035569, GWHGAORA051992, GWHGAORA054137
